Propanoate metabolism - Methanoculleus bourgensis MAB1
KEGG pathway mema00640
Organism: Methanoculleus bourgensis MAB1 (Prokaryotes > Archaea > Methanobacteriota > Methanoculleus)
Derived from the reference map by orthology, which does not show that the pathway is active here.
Class: Metabolism > Carbohydrate metabolism

## Reactions
- Propanoyl-CoA <=> Propionyladenylate. Propionyladenylate + CoA <=> AMP + Propanoyl-CoA (R00926, EC 6.2.1.1). Catalysed by acetyl-CoA synthetase: MMAB1_1301, acsA (MMAB1_1666), Acsm (MMAB1_2905).
- Propionyladenylate <=> Propanoate. ATP + Propanoate <=> Diphosphate + Propionyladenylate (R01354, EC 6.2.1.1). Catalysed by acetyl-CoA synthetase: MMAB1_1301, acsA, Acsm.
- Propanoyl-CoA => 2-Oxobutanoate. 2 Oxidized ferredoxin + 2-Oxobutanoate + CoA <=> 2 Reduced ferredoxin + Propanoyl-CoA + CO2 + 2 H+ (R01199, EC 1.2.7.1). Catalysed by pyruvate ferredoxin oxidoreductase alpha subunit: porA (MMAB1_0890), MMAB1_1696; pyruvate ferredoxin oxidoreductase beta subunit: porB (MMAB1_0889); pyruvate ferredoxin oxidoreductase delta subunit: porD (MMAB1_0891), porD (MMAB1_1700); pyruvate ferredoxin oxidoreductase gamma subunit: MMAB1_0893, porC (MMAB1_1699).
- Enzyme N6-(dihydrolipoyl)lysine => Enzyme N6-(lipoyl)lysine. Enzyme N6-(dihydrolipoyl)lysine + NAD+ <=> Enzyme N6-(lipoyl)lysine + NADH + H+ (R07618, EC 1.8.1.4). Catalysed by dihydrolipoyl dehydrogenase: MMAB1_0563.
- Succinate <=> Succinyl-CoA. ATP + Succinate + CoA <=> ADP + Orthophosphate + Succinyl-CoA (R00405, EC 6.2.1.5). Catalysed by succinyl-CoA synthetase alpha subunit: sucD (MMAB1_1165); succinyl-CoA synthetase beta subunit: sucC (MMAB1_1166).

## Compounds on the reference map, across all species
Acetyl-CoA; Succinate; Thiamin diphosphate; Malonyl-CoA; Succinyl-CoA; beta-Alanine; Propanoyl-CoA; 2-Oxobutanoate; Glycerone phosphate; Propanoate; (S)-Lactate; 3-Oxopropanoate; (S)-Lactaldehyde; Propanal; Acrylic acid; Methylglyoxal; Propane-1,2-diol; (S)-Methylmalonyl-CoA; Propynoate; Lactoyl-CoA; Propenoyl-CoA; 3-Hydroxypropanoate; (R)-Methylmalonyl-CoA; Methylmalonate; 2-Methylcitrate; beta-Alanyl-CoA; Propanoyl phosphate; (Z)-But-2-ene-1,2,3-tricarboxylate; (2S,3R)-3-Hydroxybutane-1,2,3-tricarboxylate; Hydroxyacetone; 3-Hydroxypropionyl-CoA; Propane-1-ol; Propionyladenylate; 2-Hydroxybutanoic acid; 3-Oxopropionyl-CoA; (S)-Methylmalonate semialdehyde; Enzyme N6-(lipoyl)lysine; Enzyme N6-(dihydrolipoyl)lysine; 2-(alpha-Hydroxypropyl)thiamine diphosphate; Enzyme N6-(S-propyldihydrolipoyl)lysine; 2-Methyl-trans-aconitate

## Related pathways
- Glycolysis / Gluconeogenesis; Citrate cycle (TCA cycle); Glycine, serine and threonine metabolism; Cysteine and methionine metabolism; Valine, leucine and isoleucine degradation; beta-Alanine metabolism; Pyruvate metabolism; C5-Branched dibasic acid metabolism; Pantothenate and CoA biosynthesis
